L-selenocysteine biosynthesis II (archaea and eukaryotes) in Chlorella ohadii
Subsystem of Chlorella Ohadii GEM (fayazsoleymani/c_ohadii_GEM), a genome-scale metabolic model of Chlorella ohadii. It holds 3 reactions and 4 genes.

reaction | equation | compartment | EC | gene rule | PMID
L-serine:tRNASec ligase (AMP-forming);seryl-tRNAsec synthetase | L-serine + tRNA-Sec + ATP -> AMP + L-seryl-SEC-tRNAs + diphosphate | cytoplasm | 6.1.1.11 | KAI7836726.1 and KAI7841623.1 | -
selenophosphate synthetase;selenide, water dikinase | selenide + H2O + ATP -> AMP + selenophosphate + phosphate | cytoplasm | 2.7.9.3 | KAI7840732.1 | -
selenocysteine synthase;O-phosphoseryl-tRNA:selenocysteinyl-tRNA synthase | O-phospho-L-seryl-tRNASecs + selenophosphate + H2O -> Charged-SEC-tRNAs + 2 phosphate | cytoplasm | 2.9.1.2 | KAI7840360.1 | -